Glycolysis in Bordetella bronchiseptica RB50

Class: Carbohydrate degradation. Proteins placed by automatic annotation (unreviewed entries).

Sub-pathway: D-glyceraldehyde 3-phosphate and glycerone phosphate from D-glucose
Step 2 of 4: glucose-6-phosphate isomerase (EC 5.3.1.9). Genes: pgi (BB1801, A0A0H3LTV3)
  alpha-D-glucose 6-phosphate = beta-D-fructose 6-phosphate [RHEA:11816]
Step 4 of 4: fructose-bisphosphate aldolase (EC 4.1.2.13). Genes: fba (BB1408, A0A0H3LJI9)
  beta-D-fructose 1,6-bisphosphate = D-glyceraldehyde 3-phosphate + dihydroxyacetone phosphate [RHEA:14729]

Sub-pathway: pyruvate from D-glyceraldehyde 3-phosphate
Step 5 of 5: pyruvate kinase (EC 2.7.1.40). Genes: pykA (BB4098, A0A0H3LWB4)
  pyruvate + ATP = phosphoenolpyruvate + ADP + H(+) [RHEA:18157]
